Pathway: Carbon fixation pathways in prokaryotes - Bifidobacterium angulatum
KEGG pathway bang00720
Organism: Bifidobacterium angulatum (Prokaryotes > Bacteria > Actinomycetota > Bifidobacterium)
Projected from a reference pathway through KEGG orthologs, so not all of it need apply to this organism.
Class: Metabolism > Energy metabolism

[Phosphate acetyltransferase-acetate kinase pathway, acetyl-CoA => acetate (module M00579, complete in this genome)]
1. Acetyl-CoA <=> Acetyl phosphate. Acetyl-CoA + Orthophosphate <=> CoA + Acetyl phosphate (R00230, EC 2.3.1.8). Catalysed by phosphate acetyltransferase: BBAG_0982.
2. Acetyl phosphate <=> Acetate. ATP + Acetate <=> ADP + Acetyl phosphate (R00315, EC 2.7.2.1). Catalysed by acetate kinase: BBAG_0981.

[Further reactions]
Succinate <=> Fumarate. Quinone + Succinate <=> Hydroquinone + Fumarate (R02164, EC 1.3.5.1). Catalysed by succinate dehydrogenase flavoprotein subunit: BBAG_0961; succinate dehydrogenase iron-sulfur subunit: BBAG_0962.
Phosphoenolpyruvate => Oxaloacetate. Orthophosphate + Oxaloacetate <=> H2O + Phosphoenolpyruvate + CO2 (R00345, EC 4.1.1.31). Catalysed by phosphoenolpyruvate carboxylase: BBAG_1543.
Succinate => Succinyl-CoA. ATP + Succinate + CoA <=> ADP + Orthophosphate + Succinyl-CoA (R00405, EC 6.2.1.5). Catalysed by succinyl-CoA synthetase alpha subunit: BBAG_0809; succinyl-CoA synthetase beta subunit: BBAG_0808.
2-Oxoglutarate => Isocitrate. Isocitrate + NADP+ <=> 2-Oxoglutarate + CO2 + NADPH + H+ (R00267, EC 1.1.1.42). Catalysed by isocitrate dehydrogenase: BBAG_0849.
Isocitrate => cis-Aconitate. Isocitrate <=> cis-Aconitate + H2O (R01900, EC 4.2.1.3). Catalysed by aconitate hydratase: BBAG_0597.
cis-Aconitate => Citrate. Citrate <=> cis-Aconitate + H2O (R01325, EC 4.2.1.3). Catalysed by aconitate hydratase: BBAG_0597.
Formate + Tetrahydrofolate => 10-Formyltetrahydrofolate. Tetrahydrofolate + Formate + ATP <=> ADP + Orthophosphate + 10-Formyltetrahydrofolate (R00943, EC 6.3.4.3). Catalysed by formate--tetrahydrofolate ligase: BBAG_0275.
10-Formyltetrahydrofolate => 5,10-Methenyltetrahydrofolate. 5,10-Methenyltetrahydrofolate + H2O <=> 10-Formyltetrahydrofolate + H+ (R01655, EC 3.5.4.9). Catalysed by methylenetetrahydrofolate dehydrogenase (NADP+) / methenyltetrahydrofolate cyclohydrolase: BBAG_1012.
5,10-Methenyltetrahydrofolate => 5,10-Methylenetetrahydrofolate. 5,10-Methylenetetrahydrofolate + NADP+ <=> 5,10-Methenyltetrahydrofolate + NADPH (R01220, EC 1.5.1.5). Catalysed by methylenetetrahydrofolate dehydrogenase (NADP+) / methenyltetrahydrofolate cyclohydrolase: BBAG_1012.
5,10-Methylenetetrahydrofolate => 5-Methyltetrahydrofolate. 5-Methyltetrahydrofolate + NAD+ <=> 5,10-Methylenetetrahydrofolate + NADH + H+ (R07168, EC 1.5.1.54). Catalysed by methylenetetrahydrofolate reductase (NADH): BBAG_0713.

[Modules complete in this genome]
Phosphate acetyltransferase-acetate kinase pathway, acetyl-CoA => acetate (M00579)
